Organism: Amazonocrinis nigriterrae CENA67. Proteins placed by automatic annotation (unreviewed entries).

Other members. Genes: efp (I8748_10790, A0A8J7L7T7)

Pathway: polypeptide chain elongation (protein biosynthesis) in Amazonocrinis nigriterrae CENA67.
